Organism: Brassica napus
Source: MapMan bin assignment (PLAZA 5.0)

Genes assigned to this bin (2):
- A07p39860
- C06p48090

MapMan bin: Protein homeostasis > proteolysis > serine-type peptidase activities > S49-class plastidial protease (SppA)
Identifier: 19.4.2.5
Parent bin: Protein homeostasis > proteolysis > serine-type peptidase activities
